Pathway: Penicillin and cephalosporin biosynthesis - Halomonas alkalicola
KEGG pathway halw00311
Organism: Halomonas alkalicola (Prokaryotes > Bacteria > other Gammaproteobacteria > Halomonas)
Genes are placed on KEGG's reference pathway by orthology. The organism may not use every step.
Only part of this genome's gene assignments is listed here.
Class: Metabolism > Biosynthesis of other secondary metabolites

Penicillins (Penams) and cephalosporins (cephems) are beta-lactam antibiotics containing 6-aminopenicillanate (6-APA) and 7-aminocephalosporanate (7-ACA) nuclei, respectively. 6-APA and 7-ACA are key intermediates for a variety of semisynthetic penicillin and cephalosporin derivatives. Penicillins are produced only by fungi, while cephalosporins (including cephamycins) are produced by fungi and bacteria. Both antibiotics are synthesized from L-2-aminoadipate, L-cysteine and L-valine through a common pathway. It starts with the condensation of these three amino acids by the non-ribosomal peptide synthetase to form the tripeptide delta-(L-2-aminoadipyl)-L-cysteinyl-D-valine (ACV). The linear ACV tripeptide is then converted to bicyclic isopenicillin N by isopenicillin N synthase, in which the beta-lactam ring is formed. Isopenicillin N is the branch point of penicillin and cephalosporin pathways.

## Reactions
  Penicillin => Penicilloic acid. Penicillin + H2O <=> Penicilloic acid (R06363, EC 3.5.2.6). Catalysed by beta-lactamase class A: B6N23_03175.
